L-proline biosynthesis in Haloplanus vescus

Class: Amino-acid biosynthesis. Proteins placed by automatic annotation (unreviewed entries).

Sub-pathway: L-glutamate 5-semialdehyde from L-glutamate
Step 1 of 2: glutamate 5-kinase (EC 2.7.2.11). Genes: proB (SAMN04488065_0545, A0A1H3W3Y9)
  L-glutamate + ATP = L-glutamyl 5-phosphate + ADP [RHEA:14877]
Step 2 of 2: glutamate-5-semialdehyde dehydrogenase (EC 1.2.1.41). Genes: proA (SAMN04488065_0546, A0A1H3W6A2)
  L-glutamate 5-semialdehyde + phosphate + NADP(+) = L-glutamyl 5-phosphate + NADPH + H(+) [RHEA:19541]

Sub-pathway: L-proline from L-glutamate 5-semialdehyde
Step 1 of 1: pyrroline-5-carboxylate reductase (EC 1.5.1.2). Genes: proC (SAMN04488065_0544, A0A1H3W601)
  L-proline + NAD(+) = (S)-1-pyrroline-5-carboxylate + NADH + 2 H(+) [RHEA:14105]
  L-proline + NADP(+) = (S)-1-pyrroline-5-carboxylate + NADPH + 2 H(+) [RHEA:14109]
